One subsystem of EMBL GEMs Pseudovibrio hongkongensis UST20140214 015B, a genome-scale metabolic model of Pseudovibrio hongkongensis UST20140214 015B: 3 reactions and 3 genes.
The model file names no subsystems; reactions are grouped by the subsystem or pathway that their identifiers have in BiGG, VMH, KEGG or MetaCyc, so a group may be only a fragment of its pathway.

1. Glyoxalate carboligase, EC 4.1.1.47
   2 Glyoxylate + H+ → 2-Hydroxy-3-oxopropanoate + CO2  (cytosol)
   Genes: WP_068319143.1

2. Glycolate dehydrogenase (NAD), EC 1.1.1.79
   Glyoxylate + H+ + NADH → Glycolate + NAD+  (cytosol)
   Genes: WP_068311788.1 or WP_068319057.1

3. Glycolate dehydrogenase (NADP), EC 1.1.1.79
   Glyoxylate + H+ + NADPH → Glycolate + NADP+  (cytosol)
   Genes: WP_068311788.1 or WP_068319057.1

Subsystem: Glyoxylate Metabolism